Purine salvage in Thiocystis violascens DSM 198

Genome GCF_000227745.2 (Gammaproteobacteria); 3 of 5 orthologous groups present.

- XapA, Purine nucleoside phosphorylase (COG0005; EC 2.4.2.1): THIVI_RS15340 (WP_014779454.1, 246 aa), THIVI_RS21500 (WP_245537327.1, 261 aa)
  (1) a purine D-ribonucleoside + phosphate = a purine nucleobase + alpha-D-ribose 1-phosphate. (2) a purine 2'-deoxy-D-ribonucleoside + phosphate = a purine nucleobase + 2-deoxy-alpha-D-ribose 1-phosphate
- Apt, Adenine/guanine phosphoribosyltransferases (COG0503; EC 2.4.2.7): THIVI_RS21495 (WP_014780624.1, 175 aa)
  AMP + diphosphate = 5-phospho-alpha-D-ribose 1-diphosphate + adenine
- HptA, Hypoxanthine-guanine phosphoribosyltransferase (COG0634; EC 2.4.2.8): THIVI_RS15330 (WP_014779452.1, 183 aa)
  IMP + diphosphate = hypoxanthine + 5-phospho-alpha-D-ribose 1-diphosphate
Not found in this genome: DeoD (COG0813), Hpt1 (COG2236)
